# Toluene degradation - Lysobacter antibioticus ATCC 29479
KEGG pathway laq00623
Organism: Lysobacter antibioticus ATCC 29479 (Prokaryotes > Bacteria > other Gammaproteobacteria > Lysobacter)
Genes are placed on KEGG's reference pathway by orthology. The organism may not use every step.
Class: Metabolism > Xenobiotics biodegradation and metabolism

Reactions:
3-Chloro-2-methyldienelactone => 3-Chloro-2-methylmaleylacetate. 3-Chloro-2-methyldienelactone + H2O <=> 3-Chloro-2-methylmaleylacetate (R09220, EC 3.1.1.45). Catalysed by carboxymethylenebutenolidase: GLA29479_1411.
2-Chloro-5-methyl-cis-dienelactone => 2-Chloro-5-methylmaleylacetate. 2-Chloro-5-methyl-cis-dienelactone + H2O <=> 2-Chloro-5-methylmaleylacetate (R09222, EC 3.1.1.45). Catalysed by carboxymethylenebutenolidase: GLA29479_1411.
